Organism: Oryza sativa ssp. japonica
Source: MapMan bin assignment (PLAZA 5.0)

Genes assigned to this bin (1):
- LOC4325640 (general transcription and DNA repair factor IIH helicase/translocase subunit XPB1)

MapMan bin: DNA damage response > nucleotide excision repair (NER) > multi-functional TFIIh complex > core module > subunit SSL2/XPB
Identifier: 14.6.3.2.3
Parent bin: DNA damage response > nucleotide excision repair (NER) > multi-functional TFIIh complex > core module
